L-phenylalanine degradation in Caballeronia catudaia

Class: Amino-acid degradation. Proteins placed by automatic annotation (unreviewed entries).

Sub-pathway: acetoacetate and fumarate from L-phenylalanine
Step 4 of 6: homogentisate 1,2-dioxygenase (EC 1.13.11.5). Genes: hmgA (AWB75_01702, A0A158A421)
  homogentisate + O2 = 4-maleylacetoacetate + H(+) [RHEA:15449]

Not placed at a step:
Other members. Genes: AWB75_01701 (A0A158A3S0)
